Clusters of the STRING functional association network
Organism: Helianthus annuus

Mixed, incl. SANT domain, and Interferon-related developmental regulator: A0A251RM54, A0A251RWM3, A0A251S5I0, A0A251S962, A0A251SNW7, A0A251SV60, A0A251T1D0, A0A251T4N9, A0A251T9G1, A0A251TB98, A0A251TCI3, A0A251TCJ3, EDL3, ULT1, SAT32, A0A251U080, A0A251U2J8, MY1R1, APG6, A0A251UHH9, A0A251UNL7, A0A251USX4, A0A251UTZ9, A0A251UYG4, A0A251V529, A0A251V972, A0A251VAP1, A0A251VCU5, A0A251VS29, A0A251VS78
Mixed, incl. SANT domain, and Interferon-related developmental regulator: A0A251RWM3, A0A251S5I0, A0A251S962, A0A251SV60, A0A251T1D0, A0A251T4N9, A0A251T9G1, A0A251TB98, A0A251TCJ3, EDL3, A0A251U080, MY1R1, A0A251UHH9, A0A251UNL7, A0A251USX4, A0A251UTZ9, A0A251V529, A0A251V972, A0A251VAP1, A0A251VCU5, A0A251VS78
Mixed, incl. Interferon-related developmental regulator, and J-protein Zuotin/DnaJC2: A0A251S962, A0A251SV60, A0A251T1D0, A0A251T9G1, A0A251TB98, EDL3, MY1R1, A0A251UHH9, A0A251UNL7, A0A251USX4, A0A251UTZ9, A0A251V529, A0A251V972, A0A251VAP1, A0A251VCU5, A0A251VS78
Mixed, incl. Interferon-related developmental regulator, and J-protein Zuotin/DnaJC2: A0A251SV60, A0A251T1D0, A0A251T9G1, A0A251TB98, EDL3, A0A251UHH9, A0A251UNL7, A0A251UTZ9, A0A251V972, A0A251VCU5, A0A251VS78
Mixed, incl. Vacuolar protein sorting protein 26 related, and Vacuolar protein sorting-associated protein 35: A0A251SV60, A0A251T9G1, A0A251TB98, A0A251UNL7, A0A251UTZ9
Mixed, incl. Response to maltose, and eIF3 subunit M, C-terminal helix domain: A0A251RNE5, TIF3H1, EIF3K, A0A251TVU3, A0A251USL0
Response to mannitol, and SANT domain: A0A251RM54, A0A251SNW7, A0A251U2J8, A0A251UYG4, A0A251VS29
Mixed, incl. Transcription factor DIVARICATA-like, and Protein WUSCHEL-like: A0A251RUR3, A0A251SCN4, A0A251SGI5, A0A251SMH3, A0A251SN48, A0A251SZZ2, A0A251TTZ7, A0A251TYY7, A0A251U930, A0A251UDX3, A0A251UEV0, A0A251UL01, A0A251ULK3, A0A251UPQ4, A0A251UZP7, A0A251VNK1
Mixed, incl. Protein WUSCHEL-like, and PLD-regulated protein1-like: A0A251RUR3, A0A251SMH3, A0A251TTZ7, A0A251TYY7, A0A251U930, A0A251UEV0, A0A251UL01, A0A251ULK3, A0A251UPQ4, A0A251UZP7
Mixed, incl. Protein WUSCHEL-like, and Transcription factor DIVARICATA-like: A0A251RUR3, A0A251TTZ7, A0A251UEV0, A0A251ULK3, A0A251UZP7
Transcription factor DIVARICATA-like, and MYB-CC type transfactor, LHEQLE motif: A0A251SCN4, A0A251SGI5, A0A251SN48, A0A251SZZ2, A0A251UDX3, A0A251VNK1
Transcription factor DIVARICATA-like, and Stomatal movement: A0A251S5D0, A0A251SA01, MYB60, A0A251T6W7, A0A251UUA4
Mixed, incl. Protein retention in Golgi apparatus, and Myb/SANT-like DNA-binding domain 4: A0A251RQ10, A0A251RY35, DEAR3, A0A251TLK3, A0A251UGX5, A0A251VQE1
Dirigent protein, and SANT domain: DR206, A0A251S0E6, A0A251TYS3, A0A251UFR6, A0A251VPG0
Mixed, incl. MYB-CC type transfactor, LHEQLE motif, and SANT domain: A0A251RUU3, A0A251S4U4, A0A251SWL8, A0A251T4Q1, anac025, A0A251TAL3, A0A251THY2, A0A251TR08, A0A251TYU8, A0A251U0I9, A0A251U6Z6, A0A251UJC2, ATNAC2-2, A0A251VRM5
Mixed, incl. MYB-CC type transfactor, LHEQLE motif, and MYB-like transcription factor EOBI/EOBII-like, plant: A0A251RUU3, A0A251S4U4, A0A251T4Q1, A0A251TAL3, A0A251THY2, A0A251TR08, A0A251U6Z6
Transcription factor LUX/BOA-like, and No apical meristem (NAM) protein: A0A251SWL8, anac025, A0A251TYU8, ATNAC2-2, A0A251VRM5
Mixed, incl. Transcription factor RADIALIS-like, and Strigolactone metabolic process: CCD8A, MAX2A, MEE3, ATOFP7, A0A251S9H8, A0A251SHM2, A0A251SJY5, CCD7, A0A251T421, A0A251T4R7, A0A251T6E5, DAD2, A0A251TWQ8, A0A251TYM6, A0A251TYN3, ATRL5, A0A251TZR8, A0A251U6T9, A0A251UU96, KUF1, CCD8B, A0A251VH75, A0A251VM72
Mixed, incl. Transcription factor RADIALIS-like, and Response to karrikin: CCD8A, MAX2A, MEE3, A0A251S9H8, A0A251SHM2, CCD7, A0A251T421, A0A251T4R7, A0A251T6E5, DAD2, A0A251TWQ8, A0A251TYM6, A0A251TYN3, KUF1, CCD8B
Mixed, incl. Response to karrikin, and Strigolactone metabolic process: CCD8A, MAX2A, A0A251S9H8, CCD7, A0A251T421, A0A251T4R7, A0A251T6E5, DAD2, KUF1, CCD8B
Response to karrikin, and Terpene catabolic process: CCD8A, MAX2A, CCD7, A0A251T421, CCD8B
Transcription factor RADIALIS-like, and Protein of unknown function DUF3755: A0A251SJY5, ATRL5, A0A251TZR8, A0A251VH75, A0A251VM72
Mixed, incl. SUN domain-containing Suco/Slp1-like, and Tapt1 family: A0A251RLI3, A0A251RMH2, A0A251S6U9, A0A251S7C2, A0A251SKJ4, WIP3, A0A251SU67, A0A251TD64, A0A251TWN3, A0A251TXF7, A0A251U4N6, RF2B, A0A251VBP0, A0A251VBW0
SUN domain-containing Suco/Slp1-like, and Tapt1 family: A0A251RMH2, A0A251S6U9, A0A251S7C2, A0A251SU67, A0A251TD64, A0A251U4N6, A0A251VBP0, A0A251VBW0
Mixed, incl. N-terminal protein amino acid acetylation, and Negative cofactor 2 complex: ATMAK3, A0A251RQ93, A0A251RR43, A0A251RTF2, A0A251RUE6, NAA15, NF-YB13, A0A251RY63, A0A251RYW8, A0A251S891, A0A251SEB4, A0A251SJR3, NAA15-2, A0A251SKU9, A0A251SNC6, A0A251SRJ4, A0A251T078, A0A251T3I7, A0A251TB77, A0A251TEI3, A0A251TG64, A0A251TH47, A0A251TKA7, A0A251TSC3, A0A251TTP5, A0A251TYT0, A0A251TZF7, A0A251U0C0, A0A251U1D7, A0A251U511, A0A251U718, A0A251U7E7, A0A251U7M8, ATMAK10, A0A251UQT2, A0A251UZ60, A0A251UZB7, A0A251V2E4, A0A251V3E4, A0A251V484, A0A251V8Z5, CHR16, A0A251VBA6, A0A251VG12, A0A251VGV6, A0A251VH35, NAA50, A0A251VKV3, A0A251VLS6
N-terminal protein amino acid acetylation, and Peptidyl-lysine acetyltransferase activity: ATMAK3, A0A251RR43, NAA15, A0A251RYW8, A0A251SEB4, NAA15-2, A0A251SKU9, A0A251SNC6, A0A251SRJ4, A0A251T078, A0A251T3I7, A0A251TEI3, A0A251TG64, A0A251TH47, A0A251TKA7, A0A251TSC3, A0A251U1D7, A0A251U511, A0A251U7E7, A0A251U7M8, ATMAK10, A0A251UQT2, A0A251UZB7, A0A251V3E4, A0A251V484, A0A251V8Z5, A0A251VGV6, A0A251VH35, NAA50, A0A251VLS6
Mixed, incl. multi-eIF complex, and Eukaryotic translation initiation factor 3 subunit I: A0A251SJL9, EIF2ALPHA, A0A251SZK1, EIF2GAMMA, EIF3I, EIF3G
N-terminal protein amino acid acetylation, and Peptidyl-lysine acetyltransferase activity: ATMAK3, A0A251RR43, NAA15, A0A251RYW8, NAA15-2, A0A251SNC6, A0A251SRJ4, A0A251T078, A0A251TEI3, A0A251TH47, A0A251TKA7, A0A251TSC3, A0A251U7E7, A0A251U7M8, ATMAK10, A0A251V3E4, A0A251V484, A0A251V8Z5, A0A251VGV6, A0A251VH35, NAA50, A0A251VLS6
N-terminal protein acetyltransferase complex, and N-terminal acetyltransferase A, auxiliary subunit: ATMAK3, NAA15, A0A251RYW8, NAA15-2, A0A251SNC6, A0A251SRJ4, A0A251TEI3, A0A251TSC3, A0A251U7E7, A0A251U7M8, ATMAK10, A0A251V3E4, A0A251V484, A0A251V8Z5, A0A251VGV6, A0A251VH35, NAA50
NatA complex, and N-terminal acetyltransferase A, auxiliary subunit: NAA15, A0A251RYW8, NAA15-2, A0A251SRJ4, A0A251TEI3, A0A251TSC3, A0A251U7M8, A0A251V8Z5, A0A251VGV6, A0A251VH35, NAA50
NatA complex, and N-terminal acetyltransferase A, auxiliary subunit: A0A251SRJ4, A0A251TEI3, A0A251TSC3, A0A251U7M8, NAA50
NatB complex, and NatC complex: ATMAK3, A0A251SNC6, A0A251U7E7, ATMAK10, A0A251V3E4, A0A251V484
Acetyltransferase (GNAT) domain, and Acetyltransferase (GNAT) family: A0A251SEB4, A0A251SKU9, A0A251T3I7, A0A251TG64, A0A251U1D7, A0A251U511, A0A251UQT2
Negative cofactor 2 complex, and Protein Dr1 homolog: A0A251RQ93, A0A251RTF2, A0A251RUE6, NF-YB13, A0A251RY63, A0A251S891, A0A251TB77, A0A251TYT0, A0A251TZF7, A0A251U0C0, A0A251U718, A0A251UZ60, CHR16, A0A251VBA6, A0A251VG12, A0A251VKV3
Negative cofactor 2 complex, and TATA-binding protein-associated factor Mot1: A0A251RQ93, A0A251RTF2, A0A251RUE6, A0A251RY63, A0A251S891, A0A251TB77, A0A251TZF7, CHR16, A0A251VBA6, A0A251VG12, A0A251VKV3
TATA-binding protein-associated factor Mot1, and Negative cofactor 2 complex: A0A251RTF2, A0A251RY63, A0A251S891, A0A251TB77, A0A251TZF7, CHR16
Tubulin, and Microtubule plus-end binding: TBB7, A0A251RNX7, TBA1, A0A251RWZ6, A0A251SAL5, A0A251SAM1, TBA5, TBB, A0A251SQ65, A0A251SQR2, A0A251SS97, A0A251ST28, TBB5, LIN1, RAB7, A0A251T4H2, A0A251T5J7, A0A251T744, A0A251T7V8, TBA, A0A251TBJ2, TBA1-2, RAB7-2, A0A251TG27, A0A251TGI0, A0A251TI46, TBB2, A0A251TJA3, A0A251TL44, TBB9, A0A251TMR0, A0A251TRS3, TBB1, A0A251TY54, A0A251TZG6, A0A251U4W4, A0A251U8N0, A0A251U938, A0A251U960, TBB4, TBB2-2, A0A251UID3, A0A251UN85, A0A251UNA4, A0A251UNR9, A0A251UPU2, TBB1-2, ATEB1B, MOR1, TBA-2, A0A251V7F1, TUA1, A0A251VET9, MARE3, A0A251VHJ6, TBA1-3, A0A251VQM5, A0A251VS82, ATEB1C, Q94EN1_HELAN
Tubulin, and Microtubule plus-end binding: TBB7, A0A251RNX7, TBA1, A0A251RWZ6, A0A251SAL5, A0A251SAM1, TBA5, TBB, A0A251SQ65, A0A251SQR2, A0A251SS97, A0A251ST28, TBB5, RAB7, A0A251T4H2, A0A251T5J7, A0A251T744, A0A251T7V8, TBA, A0A251TBJ2, TBA1-2, RAB7-2, A0A251TG27, A0A251TI46, TBB2, A0A251TL44, TBB9, A0A251TMR0, A0A251TRS3, TBB1, A0A251TY54, A0A251TZG6, A0A251U4W4, A0A251U8N0, A0A251U938, A0A251U960, TBB4, TBB2-2, A0A251UID3, A0A251UNA4, A0A251UPU2, TBB1-2, ATEB1B, MOR1, TBA-2, A0A251V7F1, TUA1, A0A251VET9, MARE3, TBA1-3, A0A251VQM5, A0A251VS82, ATEB1C, Q94EN1_HELAN
Tubulin, C-terminal, and Microtubule plus-end binding: TBB7, TBA1, A0A251SAL5, TBA5, A0A251SQR2, A0A251SS97, A0A251ST28, TBB5, RAB7, A0A251T4H2, A0A251T5J7, A0A251T7V8, TBA, TBA1-2, RAB7-2, TBB2, TBB9, TBB1, A0A251TY54, A0A251TZG6, A0A251U4W4, A0A251U8N0, A0A251U960, TBB4, TBB2-2, A0A251UID3, A0A251UNA4, TBB1-2, ATEB1B, MOR1, TBA-2, A0A251V7F1, TUA1, A0A251VET9, MARE3, TBA1-3, A0A251VQM5, A0A251VS82, Q94EN1_HELAN
Tubulin, C-terminal, and Rab subfamily of small GTPases: A0A251SQR2, A0A251ST28, TBB5, RAB7, A0A251T4H2, A0A251T7V8, TBA, TBA1-2, RAB7-2, TBB9, TBB1, A0A251TY54, A0A251TZG6, A0A251U4W4, TBB4, TBB2-2, A0A251UID3, TBB1-2, TBA-2, A0A251V7F1, A0A251VET9, A0A251VQM5, A0A251VS82
